AGORA2 Gemmiger formicilis ERR1204047: Cholesterol metabolism
Organism: Gemmiger formicilis ERR1204047
4 reactions and 3 genes.
Reactions are grouped by the subsystem they have in other AGORA2 strains.

1. Dimethylallyltranstransferase (DMATT), EC 2.5.1.1
   Dimethylallyl diphosphate + Isopentenyl diphosphate => Geranyl diphosphate + Diphosphate  (cytoplasm)
   Genes: unknown genes and ERR1204047.contigs.RAST.CDS.2856 and unknown gene

2. Geranyltranstransferase (GRTT), EC 2.5.1.10
   Geranyl diphosphate + Isopentenyl diphosphate => Farnesyl diphosphate + Diphosphate  (cytoplasm)
   Genes: ERR1204047.contigs.RAST.CDS.2856 and unknown genes

3. Farnesyltranstransferase (FRTT), EC 2.5.1.29
   Farnesyl diphosphate + Isopentenyl diphosphate => 2-trans,6-trans,10-trans-geranylgeranyl diphosphate(3-) + Diphosphate  (cytoplasm)
   Genes: ERR1204047.contigs.RAST.CDS.2839

4. Farnesyltranstransferase (Trans, Trans, Cis-Geranylgeranyl Diphosphate-Generating) (FT), EC 2.5.1.-
   Farnesyl diphosphate + Isopentenyl diphosphate => Diphosphate + trans,trans,cis-Geranylgeranyl diphosphate  (cytoplasm)
   Genes: ERR1204047.contigs.RAST.CDS.2696